Organism: Mus musculus
Source: Rat Genome Database disease ontology annotations
Evidence codes: ISO sequence orthology

Genes annotated directly (1):
- Gfra1 (glial cell line derived neurotrophic factor family receptor alpha 1): ISO from OMIM; ISO from ClinVar PMID:25741868

Disease: Renal Hypodysplasia/Aplasia 4
This disease is characterized by bilateral renal agenesis, with severely reduced to absent amniotic fluid during pregnancy. Caused by homozygous mutation in the GFRA1 gene on chromosome 10q25.
Identifier: DOID:9005365
Synonyms: GFRA1-RELATED CONDITION; RHDA4
Parent terms: is a renal agenesis
